Glycolysis in Streptomyces coelicoflavus

Class: Carbohydrate degradation. Proteins placed by automatic annotation (unreviewed entries).

Sub-pathway: D-glyceraldehyde 3-phosphate and glycerone phosphate from D-glucose
Step 2 of 4: glucose-6-phosphate isomerase (EC 5.3.1.9). Genes: pgi (G3I46_09585, A0A6N9UGE5), pgi (G3I46_05670, A0A6N9UH45), pgi (G3I46_04965, A0A6N9UI89)
  alpha-D-glucose 6-phosphate = beta-D-fructose 6-phosphate [RHEA:11816]
Step 3 of 4: diphosphate--fructose-6-phosphate 1-phosphotransferase (EC 2.7.1.90). Genes: pfp (G3I46_17275, A0A6N9UP22)
  beta-D-fructose 6-phosphate + diphosphate = beta-D-fructose 1,6-bisphosphate + phosphate + H(+) [RHEA:13613]
Step 3 of 4: 6-phosphofructokinase (EC 2.7.1.11). Genes: pfkA (G3I46_27475, A0A6N9UUX7), pfkA (G3I46_35860, A0A6N9UZK5)
  beta-D-fructose 6-phosphate + ATP = beta-D-fructose 1,6-bisphosphate + ADP + H(+) [RHEA:16109]
Step 4 of 4: fructose-bisphosphate aldolase (EC 4.1.2.13). Genes: fbaA (G3I46_34525, A0A6N9UV06)
  beta-D-fructose 1,6-bisphosphate = D-glyceraldehyde 3-phosphate + dihydroxyacetone phosphate [RHEA:14729]

Sub-pathway: D-glyceraldehyde 3-phosphate from glycerone phosphate
Step 1 of 1: triose-phosphate isomerase (EC 5.3.1.1). Genes: tpiA (G3I46_05655, A0A6N9UIP3), G3I46_06780 (A0A6N9UJA9)
  D-glyceraldehyde 3-phosphate = dihydroxyacetone phosphate [RHEA:18585]

Sub-pathway: pyruvate from D-glyceraldehyde 3-phosphate
Step 2 of 5: phosphoglycerate kinase (EC 2.7.2.3). Genes: pgk (G3I46_05650, A0A6N9ULP8)
  (2R)-3-phosphoglycerate + ATP = (2R)-3-phospho-glyceroyl phosphate + ADP [RHEA:14801]
Step 3 of 5: phosphoglycerate mutase (2,3-diphosphoglycerate-dependent) (EC 5.4.2.11); phosphoglycerate mutase (2,3-diphosphoglycerate-independent) (EC 5.4.2.12). Genes: gpmA (G3I46_08845, A0A6N9UFT6)
  (2R)-2-phosphoglycerate = (2R)-3-phosphoglycerate [RHEA:15901]
Step 4 of 5: phosphopyruvate hydratase (EC 4.2.1.11). Genes: eno (G3I46_31980, A0A6N9UWU1)
  (2R)-2-phosphoglycerate = phosphoenolpyruvate + H2O [RHEA:10164]
Step 5 of 5: pyruvate kinase (EC 2.7.1.40). Genes: pyk (G3I46_26635, A0A6N9UTW4), pyk (G3I46_35875, A0A6N9UYY4)
  pyruvate + ATP = phosphoenolpyruvate + ADP + H(+) [RHEA:18157]
